TMEM14C: predicted functional interactions
Reactome functional interaction network. Organism: Homo sapiens.

TMEM14C has a predicted functional interaction (classifier score) with SLC25A38 (0.88), SLC25A39 (0.92), TMEM14B (0.92).